AGORA2 Bacteroides clarus ERR2230074, a genome-scale metabolic model of Bacteroides clarus ERR2230074: subsystems with one or two reactions

Aminobenzoate degradation
1. 4-Nitrophenyl phosphate phosphohydrolase (4NTPPH2), EC 3.1.3.1, 3.1.3.2, 3.1.3.41
   4-nitrophenyl phosphate(2-) + H2O => H+ + phosphate + 4-Hydroxynitrobenzene, p-Nitrophenol  (cytosol)
   Genes: ERR2230074.contigs.RAST.CDS.1981 or ERR2230074.contigs.RAST.CDS.2892 or ERR2230074.contigs.RAST.CDS.1554

Phosphonate and phosphinate metabolism
1. 2 aminoethylphosphonate pyruvate transaminase (AEPPT), EC 2.6.1.37
   (2-Aminoethyl)phosphonate + Pyruvate => L-alanine + Phosphonoacetaldehyde  (cytosol)
   Genes: ERR2230074.contigs.RAST.CDS.375

Glutathione metabolism
1. Alanyl Aminopeptidase (Cys-Gly) (AMPTASECG), EC 3.4.11.1, 3.4.11.2, 3.4.11.23, 3.4.13.-, 3.4.13.18
   L-cysteinylglycine + H2O => L-cysteine + Glycine  (cytosol)
   Genes: (ERR2230074.contigs.RAST.CDS.1878 or ERR2230074.contigs.RAST.CDS.600) or (ERR2230074.contigs.RAST.CDS.239 or ERR2230074.contigs.RAST.CDS.2786)
2. glutathione disulfide reductase (GTHRD), EC 1.8.1.7
   2 Reduced glutathione + NADP+ <=> Oxidized glutathione + H+ + NADPH  (cytosol)

Beta-alanine metabolism
1. Aspartate 1-Decarboxylase (ASP1DC), EC 4.1.1.11, 4.1.1.15
   L-aspartate + H+ => beta-alanine + CO2  (cytosol)
   Genes: ERR2230074.contigs.RAST.CDS.2953

Benzoate degradation
1. 4-carboxymuconolactone decarboxylase (CMLDC), EC 4.1.1.44
   2-Carboxy-2,5-dihydro-5-oxofuran-2-acetate + H+ => 5-Oxo-4,5-dihydrofuran-2-acetate + CO2  (cytosol)
   Genes: ERR2230074.contigs.RAST.CDS.122

Heme synthesis
1. Coproporphyrinogen Oxidase (O2 Required) (CPPPGO), EC 1.3.3.3
   Coproporphyrinogen III + 2 H+ + O2 => 2 CO2 + 2 H2O + Protoporphyrinogen IX  (cytosol)
   Genes: ERR2230074.contigs.RAST.CDS.3092

Nucleotide sugar metabolism
1. Glucose-1-Phosphate Thymidylyltransferase (G1PTT), EC 2.7.7.24
   dTTP + D-Glucose 1-phosphate + H+ => dTDP-glucose(2-) + Diphosphate  (cytosol)
   Genes: ERR2230074.contigs.RAST.CDS.1413
2. DTDPglucose 4, 6-Dehydratase (TDPGDH), EC 4.2.1.46
   dTDP-glucose(2-) => dTDP-4-dehydro-6-deoxy-alpha-D-glucose(2-) + H2O  (cytosol)
   Genes: ERR2230074.contigs.RAST.CDS.1414

tRNA Charging
1. Glutamyl-tRNA synthetase (GLUTRS), EC 6.1.1.17
   ATP + L-glutamate + tRNA (Glu) => AMP + L-Glutamyl-tRNA(Glu) + Diphosphate  (cytosol)
   Genes: ERR2230074.contigs.RAST.CDS.1830

Tetrahydrobiopterin metabolism
1. GTP Cyclohydrolase I (GTPCI), EC 3.5.4.16
   GTP + H2O => 7,8-dihydroneopterin 3-triphosphate(4-) + Formate + H+  (cytosol)
   Genes: ERR2230074.contigs.RAST.CDS.3117

Miscellaneous
1. Carboxylic Acid Dissociation (H2CO3D), EC 4.2.1.1
   CO2 + H2O <=> H+ + Bicarbonate  (cytosol)
   Genes: ERR2230074.contigs.RAST.CDS.542

Drug metabolism
1. H+/K+ Gastric/Non-Gastric P-ATPase And ABC ATPase, periplasmatic (HKtpp), EC 3.6.3.10, 3.6.3.12
   ATP [cytosol] + H2O [cytosol] + potassium [periplasm] => ADP [cytosol] + H+ [periplasm] + potassium [cytosol] + phosphate [cytosol]

Squalene and cholesterol synthesis
1. Isopentenyl-Diphosphate D-Isomerase (IPDDI), EC 5.3.3.2
   Isopentenyl diphosphate <=> Dimethylallyl diphosphate  (cytosol)
   Genes: ERR2230074.contigs.RAST.CDS.1246 or ERR2230074.contigs.RAST.CDS.3098

Glyoxylate and dicarboxylate metabolism
1. lacaldehyde reductase (S-propane-1,2-diol forming) (LCARS), EC 1.1.1.77
   H+ + (S)-lactaldehyde + NADH <=> (S)-propane-1,2-diol + NAD+  (cytosol)
   Genes: ERR2230074.contigs.RAST.CDS.150
2. Phosphoglycolate Phosphatase (PGLYCP), EC 3.1.3.18
   2-phosphonatoglycolate(3-) + H2O => glycolate + phosphate  (cytosol)
   Genes: ERR2230074.contigs.RAST.CDS.2945 or ERR2230074.contigs.RAST.CDS.1240

Aminophosphonate metabolism
1. phosphonoacetaldehyde hydrolase (PACTH), EC 3.11.1.1
   H2O + Phosphonoacetaldehyde => Acetaldehyde + phosphate  (cytosol)
   Genes: ERR2230074.contigs.RAST.CDS.376

Oxidative phosphorylation
1. Inorganic Diphosphatase (PPA), EC 3.6.1.1
   H2O + Diphosphate => H+ + 2 phosphate  (cytosol)
2. Inorganic Triphosphatase (PPA2), EC 3.6.1.25
   H2O + triphosphate(5-) => H+ + phosphate + Diphosphate  (cytosol)

Others
1. NADPH protein-disulfide oxidoreductase (PRODTHLOX)
   NADP+ + Protein dithiol <=> H+ + NADPH + Protein disulfide  (cytosol)
   Genes: ERR2230074.contigs.RAST.CDS.2759
2. Peptide-methionine thioredoxin-disulfide S-oxidoreductase (TRDOXOX)
   H2O + Peptide-L-methionine + Oxidized thioredoxin <=> Peptide-L-methionine (R)-S-oxide + Reduced thioredoxin  (cytosol)
   Genes: ERR2230074.contigs.RAST.CDS.1463 or ERR2230074.contigs.RAST.CDS.1462

Lipoate metabolism
1. RE1944 (RE1944C), EC 2.3.1.65
   ATP + Lipoate <=> lipoyl-AMP(1-) + Diphosphate  (cytosol)
   Genes: ERR2230074.contigs.RAST.CDS.536

Sulfur metabolism
1. Sulfate adenyltransferase (SADT2), EC 2.7.7.4
   ATP + GTP + H2O + sulfate => 5-adenylyl sulfate(2-) + GDP + phosphate + Diphosphate  (cytosol)
   Genes: ERR2230074.contigs.RAST.CDS.2011 and ERR2230074.contigs.RAST.CDS.2010
2. Thioredoxin reductase (EC 1.8.1.9) (TRDRr)
   H+ + NADPH + Oxidized thioredoxin <=> NADP+ + Reduced thioredoxin  (cytosol)
   Genes: ERR2230074.contigs.RAST.CDS.2911

ROS detoxification
1. Superoxide Dismutase (SPODM), EC 1.15.1.1
   2 H+ + 2 superoxide => Hydrogen peroxide + O2  (cytosol)
   Genes: ERR2230074.contigs.RAST.CDS.591
2. hydrogen peroxide reductase (thioredoxin) (THIORDXi), EC 1.11.1.7
   Hydrogen peroxide + Reduced thioredoxin => 2 H2O + Oxidized thioredoxin  (cytosol)
   Genes: ERR2230074.contigs.RAST.CDS.289 or ERR2230074.contigs.RAST.CDS.2209